Glycine, serine and threonine metabolism in Megasphaera lornae
Subsystem of 1000568.3 (emmamglass/ProbioticsAndWomensHealth), a genome-scale metabolic model of Megasphaera lornae. It holds 17 reactions and 23 genes.
The model file names no subsystems; reactions are grouped by the subsystem or pathway that their identifiers have in BiGG, VMH, KEGG or MetaCyc, so a group may be only a fragment of its pathway.
Identifiers like rsh:Rsph17029_0398 are KEGG genes, often of other species, which seem to stand in for this genome's matching genes.

1. Creatine amidinohydrolase (rxn01142_c), EC 3.5.3.3
   Creatine + H2O -> Urea + Sarcosine  (cytosol)
   Genes: rsh:Rsph17029_0398

2. SARCOX-RXN (rxn31075_c), EC 1.5.3.1
   H2O + O2 + Sarcosine -> H2O2 + Glycine + Formaldehyde  (cytosol)
   Genes: ctc:CTC_02435

3. Homoserine Dehydrogenase (rxn27933_c), EC 1.1.1.3
   L-Homoserine + NAD <-> L-Aspartate4-semialdehyde + NADH + H+  (cytosol)
   Genes: med:MELS_0958

4. Homoserine Dehydrogenase (rxn27932_c), EC 1.1.1.3
   NADP + L-Homoserine <-> NADPH + H+ + L-Aspartate4-semialdehyde  (cytosol)
   Genes: med:MELS_0958

5. Aspartate-Semialdehyde Dehydrogenase (rxn33374_c), EC 1.2.1.11
   NADPH + H+ + 4-Phospho-L-aspartate <-> NADP + Phosphate + L-Aspartate4-semialdehyde  (cytosol)
   Genes: mhw:ACT01_07675 or kci:CKCE_0405

6. dihydrolipoylprotein:NAD+ oxidoreductase (rxn30386_c), EC 1.8.1.4
   Dihydrolipolprotein + NAD <-> Lipoylprotein + NADH + H+  (cytosol)
   Genes: tpe:Tpen_1824 or mac:MA_1652

7. ATP:L-homoserine O-phosphotransferase (rxn38153_c), EC 2.7.1.39
   ATP + L-Homoserine -> O-Phospho-L-homoserine + ADP + H+  (cytosol)
   Genes: med:MELS_0959

8. O-Phospho-L-homoserine phospho-lyase (adding water) (rxn31088_c), EC 4.2.3.1, 4.2.99.2
   H2O + O-Phospho-L-homoserine -> Phosphate + L-Threonine  (cytosol)
   Genes: meg:DKB62_01595

9. L-serine dehydratase (rxn30143_c), EC 4.3.1.19
   L-Threonine -> 2-Oxobutyrate + NH3  (cytosol)
   Genes: med:MELS_1276

10. L-O-Phosphoserine phosphohydrolase (rxn30983_c), EC 3.1.3.3
   phosphoserine + H2O -> Phosphate + L-Serine  (cytosol)
   Genes: fpl:Ferp_0598 or med:MELS_0905

11. L-Serine Ammonia-Lyase (rxn32961_c), EC 4.2.1.13, 4.3.1.17, 4.3.1.19
   L-Serine -> Pyruvate + NH3  (cytosol)
   Genes: med:MELS_1276 or meg:DKB62_04240 or meg:DKB62_04235

12. Tryptophan Synthase (rxn33994_c), EC 4.2.1.20
   L-Serine + Indoleglycerol phosphate <-> H2O + L-Tryptophan + Glyceraldehyde3-phosphate  (cytosol)
   Genes: mhw:ACT01_12525 or meg:DKB62_04980

13. Cdp-Diacylglycerol:L-Serine 3-Phosphatidyltransferase (rxn06044_c), EC 2.7.8.8
   CDP-diacylglycerol + L-Serine <-> CMP + H+ + ps_BS  (cytosol)
   Genes: med:MELS_0020

14. Aspartate Kinase (rxn27724_c), EC 2.7.2.4
   ATP + L-Aspartate <-> 4-Phospho-L-aspartate + ADP  (cytosol)
   Genes: med:MELS_2095

15. Phosphoglycerate Dehydrogenase (rxn31801_c), EC 1.1.1.95
   NAD + 3-Phosphoglycerate <-> 3-Phosphonooxypyruvate + NADH + H+  (cytosol)
   Genes: med:MELS_0211 or meg:DKB62_07100 or meg:DKB62_08690

16. 3Php Transaminase (rxn20630_c), EC 2.6.1.52
   2-Oxoglutarate + phosphoserine <-> L-Glutamate + 3-Phosphonooxypyruvate  (cytosol)
   Genes: meg:DKB62_08685

17. R09800 (rxn16641_c), EC 3.5.4.44
   Ectoine + H2O <-> (2S)-2-acetamido-4-aminobutanoate  (cytosol)
   Genes: kpul:GXN76_11640

Genes: med:MELS_1276, meg:DKB62_04240, meg:DKB62_04235, mhw:ACT01_12525, meg:DKB62_04980, rsh:Rsph17029_0398, med:MELS_0958, tpe:Tpen_1824, mac:MA_1652, med:MELS_0959, med:MELS_0020, fpl:Ferp_0598, med:MELS_0905, ctc:CTC_02435, med:MELS_2095, med:MELS_0211, meg:DKB62_07100, meg:DKB62_08690, meg:DKB62_08685, kpul:GXN76_11640, meg:DKB62_01595, mhw:ACT01_07675, kci:CKCE_0405